Organism: Oryza longistaminata

Inferred computationally, by protein orthology, from the curated rice pathway; names of forms and residue numbers follow that pathway's proteins.

Steps in order:

Step 1: GA53+O2+alpha-ketoglutarate->GA44+CO2+succinate
Reaction: GA53 + O2 + 2OG -> GA44 + CO2 + SUCCA
Location: cytosol
Catalyst: gibberellin 20-oxidase, gibberellin 2-beta-dioxygenase activity (EC 1.14.11.13)
Where:
  GA53 = gibberellin A53
  2OG = 2-oxoglutarate(2-)
  GA44 = gibberellin A44
  SUCCA = succinate(2-)
  gibberellin 20-oxidase = any of KN538898.1_FG014, KN538755.1_FG031
Leads to: step 2

Step 2: GA44+alpha-ketoglutarate+O2->GA19+succinate+CO2
Reaction: GA44 + O2 + 2OG -> GA19 + CO2 + SUCCA
Location: cytosol
Catalyst: gibberellin 20-oxidase, gibberellin 2-beta-dioxygenase activity (EC 1.14.11.13)
Where:
  GA19 = gibberellin A19
Leads to: step 4, step 3

Step 3: GA19+O2+alpha-ketoglutarate->GA20+CO2+succinate
Reaction: GA19 + O2 + 2OG -> GA20 + CO2 + SUCCA
Location: cytosol
Where:
  GA20 = gibberellin A20

Step 4: GA19+O2+alpha-ketoglutarate->GA17+succinate+CO2
Reaction: GA19 + O2 + 2OG -> GA17 + CO2 + SUCCA
Location: cytosol
Catalyst: gibberellin 20-oxidase, gibberellin 2-beta-dioxygenase activity (EC 1.14.11.13)
Where:
  GA17 = gibberellin A17

Participating genes (2): KN538755.1_FG031, KN538898.1_FG014

These steps make up the pathway: Gibberellin biosynthesis III (early C-13 hydroxylation)
Plant Reactome R-OLO-1119294; GO: gibberellin biosynthetic process (GO:0009686)

Parent pathway: Hormone signaling, transport, and metabolism